Cytoskeleton organisation > microtubular network > Kinesin microtubule-based motor protein activities > motor protein (Kinesin-7)
Marchantia polymorpha, MapMan bin assignment (PLAZA 5.0)

Identifier: 20.1.3.6
Parent bin: Cytoskeleton organisation > microtubular network > Kinesin microtubule-based motor protein activities

Genes assigned to this bin (5):
Mapoly0016s0024, Mapoly0034s0119, Mapoly0025s0108, Mapoly0060s0012, Mapoly0019s0177
